A KEGG organism pathway
Organism: Caballeronia insecticola (Prokaryotes > Bacteria > Betaproteobacteria > Caballeronia)
Derived from the reference map by orthology, which does not show that the pathway is active here.

[Genes]
  BRPE64_ACDS11690: alpha-methylacyl-CoA racemase [K01796; EC 5.1.99.4]
  BRPE64_DCDS06740: alpha-methylacyl-CoA racemase [K01796; EC 5.1.99.4]
  BRPE64_ACDS16570: AMP-dependent synthetase and ligase [K01897; EC 6.2.1.3]
  BRPE64_ACDS24290: AMP-dependent synthetase and ligase [K01897; EC 6.2.1.3]
  BRPE64_DCDS11070: putative phosphohydrolase MutT/NUDIX [K03426; EC 3.6.1.22]
  BRPE64_DCDS04010: serine--glyoxylate aminotransferase [K00830; EC 2.6.1.44, 2.6.1.45, 2.6.1.51]
  icd (BRPE64_ACDS05700): isocitrate dehydrogenase [K00031; EC 1.1.1.42]
  BRPE64_BCDS00970: isocitrate dehydrogenase NADP-dependent [K00031; EC 1.1.1.42]
  BRPE64_ACDS00860: hydroxymethylglutaryl-CoA lyase [K01640; EC 4.1.3.4]
  BRPE64_BCDS00160: 3-hydroxymethylglutaryl-CoA or malyl-CoA lyase [K01640; EC 4.1.3.4]
  BRPE64_BCDS06400: pyruvate carboxyltransferase [K01640; EC 4.1.3.4]
  BRPE64_DCDS00640: hydroxymethylglutaryl-CoA lyase [K01640; EC 4.1.3.4]
  BRPE64_ACDS03770: catalase [K03781; EC 1.11.1.6]
  katE (BRPE64_BCDS03230): catalase [K03781; EC 1.11.1.6]
  BRPE64_CCDS00610: putative catalase [K03781; EC 1.11.1.6]
  BRPE64_ACDS06740: superoxide dismutase [K04565; EC 1.15.1.1]
  sodB (BRPE64_ACDS22410): superoxide dismutase [K04564; EC 1.15.1.1]
  BRPE64_BCDS10900: superoxide dismutase [K04564; EC 1.15.1.1]

Name of this pathway: Peroxisome - Caballeronia insecticola
KEGG pathway buo04146
Class: Cellular Processes > Transport and catabolism

Peroxisomes are essential organelles that play a key role in redox signalling and lipid homeostasis. They contribute to many crucial metabolic processes such as fatty acid oxidation, biosynthesis of ether lipids and free radical detoxification. The biogenesis of peroxisomes starts with the early peroxins PEX3, PEX16 and PEX19 and proceeds via several steps. The import of membrane proteins into peroxisomes needs PEX19 for recognition, targeting and insertion via docking at PEX3. Matrix proteins in the cytosol are recognized by peroxisomal targeting signals (PTS) and transported to the docking complex at the peroxisomal membrane. Peroxisomes' deficiencies lead to severe and often fatal inherited peroxisomal disorders (PD). PDs are usually classified in two groups. The first group is disorders of peroxisome biogenesis which include Zellweger syndrome, and the second group is single peroxisomal enzyme deficiencies.
